MapMan bin: RNA processing > RNA modification > tRNA-derived fragment biogenesis
Species: Durio zibethinus
Database: MapMan bin assignment (PLAZA 5.0)
Identifier: 16.5.11
Parent bin: RNA processing > RNA modification
Child terms with annotated genes: RNA processing > RNA modification > tRNA-derived fragment biogenesis > T2-type RNase (RNS) (15)

RNA processing > RNA modification > tRNA-derived fragment biogenesis > T2-type RNase (RNS) (15):
Duzib150G1132, Duzib192G0127, Duzib150G0131, Duzib138G0079, Duzib248G1039, Duzib150G0794, Duzib150G0052, Duzib114G0102, Duzib150G1417, Duzib114G0934, Duzib264G0626, Duzib133G0742, Duzib114G0387, Duzib268G1309, Duzib150G1637
